# Ubd
Organism: Rattus norvegicus (translated from human by orthology)
Evidence: text mining, prediction, high-throughput screens or automatic expansion of pathway diagrams; not curated as such by hand
Identifier: A0A0G2JSG8

Text-mined or predicted regulation:
Pink1 (Serine/threonine-protein kinase PINK1, mitochondrial) acts on Ubd [REACH, Sparser; PMID 29971063]